RNA processing > pre-mRNA splicing > spliceosome assembly and disassembly > Intron-Lariat Spliceosome (ILS) complex > component ILP1
Tarenaya hassleriana, MapMan bin assignment (PLAZA 5.0)

Identifier: 16.2.7.3.1
Parent bin: RNA processing > pre-mRNA splicing > spliceosome assembly and disassembly > Intron-Lariat Spliceosome (ILS) complex

Genes assigned to this bin (1):
- THA.LOC104800384
